# Folate biosynthesis - Actinomyces weissii
KEGG pathway awe00790
Organism: Actinomyces weissii (Prokaryotes > Bacteria > Actinomycetota > Actinomyces)
The steps and any description are KEGG's general ones. This genome's genes are matched to them by orthology.
Class: Metabolism > Metabolism of cofactors and vitamins

## Tetrahydrofolate biosynthesis, GTP => THF (module M00126, partly present)
1) GTP => Formamidopyrimidine nucleoside triphosphate. GTP + H2O <=> Formamidopyrimidine nucleoside triphosphate (R00428, EC 3.5.4.16). Catalysed by GTP cyclohydrolase IA: folE (JG540_01855).
2) Formamidopyrimidine nucleoside triphosphate => 2,5-Diaminopyrimidine nucleoside triphosphate. Formamidopyrimidine nucleoside triphosphate + H2O <=> 2,5-Diaminopyrimidine nucleoside triphosphate + Formate (R05046, EC 3.5.4.16). Catalysed by GTP cyclohydrolase IA: folE.
3) 2,5-Diaminopyrimidine nucleoside triphosphate <=> 2,5-Diamino-6-(5'-triphosphoryl-3',4'-trihydroxy-2'-oxopentyl)-amino-4-oxopyrimidine (R05048, EC 3.5.4.16). Catalysed by GTP cyclohydrolase IA: folE.
4) 2,5-Diamino-6-(5'-triphosphoryl-3',4'-trihydroxy-2'-oxopentyl)-amino-4-oxopyrimidine => 7,8-Dihydroneopterin 3'-triphosphate. 7,8-Dihydroneopterin 3'-triphosphate + H2O <=> 2,5-Diamino-6-(5'-triphosphoryl-3',4'-trihydroxy-2'-oxopentyl)-amino-4-oxopyrimidine (R04639, EC 3.5.4.16). Catalysed by GTP cyclohydrolase IA: folE.
5) 7,8-Dihydroneopterin 3'-triphosphate => Dihydroneopterin phosphate. Reaction R04638. No gene is listed for this step.
6) Dihydroneopterin phosphate => 7,8-Dihydroneopterin. Reaction R04621. No gene is listed for this step.
7) 7,8-Dihydroneopterin => 6-(Hydroxymethyl)-7,8-dihydropterin. 7,8-Dihydroneopterin <=> Glycolaldehyde + 6-(Hydroxymethyl)-7,8-dihydropterin (R03504, EC 4.1.2.25). Catalysed by dihydroneopterin aldolase / 2-amino-4-hydroxy-6-hydroxymethyldihydropteridine diphosphokinase: folK (JG540_01885).
8) 6-(Hydroxymethyl)-7,8-dihydropterin => 6-Hydroxymethyl-7,8-dihydropterin diphosphate. ATP + 6-(Hydroxymethyl)-7,8-dihydropterin <=> AMP + 6-Hydroxymethyl-7,8-dihydropterin diphosphate (R03503, EC 2.7.6.3). Catalysed by dihydroneopterin aldolase / 2-amino-4-hydroxy-6-hydroxymethyldihydropteridine diphosphokinase: folK.
9) From the product of step 7: 6-(Hydroxymethyl)-7,8-dihydropterin => Dihydropteroate. 6-(Hydroxymethyl)-7,8-dihydropterin + 4-Aminobenzoate <=> Dihydropteroate + H2O (R03066, EC 2.5.1.15). Catalysed by dihydropteroate synthase: folP (JG540_01880).
10) From the product of step 8: 6-Hydroxymethyl-7,8-dihydropterin diphosphate => Dihydropteroate. 6-Hydroxymethyl-7,8-dihydropterin diphosphate + 4-Aminobenzoate <=> Diphosphate + Dihydropteroate (R03067, EC 2.5.1.15). Catalysed by dihydropteroate synthase: folP.
11) Dihydropteroate => Dihydrofolate. ATP + Dihydropteroate + L-Glutamate <=> ADP + Orthophosphate + Dihydrofolate (R02237, EC 6.3.2.12, 6.3.2.17). Catalysed by dihydrofolate synthase / folylpolyglutamate synthase: JG540_07015.
12) Dihydrofolate <=> Tetrahydrofolate. Tetrahydrofolate + NAD+ <=> Dihydrofolate + NADH + H+ (R00936, EC 1.5.1.3). Catalysed by dihydrofolate reductase: JG540_03295. Alternatively: Tetrahydrofolate + NADP+ <=> Dihydrofolate + NADPH + H+ (R00939, EC 1.5.1.3). Catalysed by dihydrofolate reductase: JG540_03295.

## Further reactions
  Adenylated molybdopterin => Molybdoenzyme molybdenum cofactor. Adenylated molybdopterin + Molybdate <=> Molybdoenzyme molybdenum cofactor + AMP + H2O (R09735, EC 2.10.1.1). Catalysed by molybdopterin molybdotransferase: JG540_09040.
  Dihydrofolate <=> Folate. Dihydrofolate + NAD+ <=> Folate + NADH + H+ (R02235, EC 1.5.1.3). Catalysed by dihydrofolate reductase: JG540_03295.
  Folate => Tetrahydrofolate. Tetrahydrofolate + 2 NAD+ <=> Folate + 2 NADH + 2 H+ (R00937, EC 1.5.1.3). Catalysed by dihydrofolate reductase: JG540_03295.
  Tetrahydrofolate <=> THF-L-glutamate. ATP + Tetrahydrofolate + L-Glutamate <=> ADP + Orthophosphate + THF-L-glutamate (R00942, EC 6.3.2.17). Catalysed by dihydrofolate synthase / folylpolyglutamate synthase: JG540_07015.
  Folate => Tetrahydrofolate. Tetrahydrofolate + 2 NADP+ <=> Folate + 2 NADPH + 2 H+ (R00940, EC 1.5.1.3). Catalysed by dihydrofolate reductase: JG540_03295.
  Dihydrofolate <=> Folate. Dihydrofolate + NADP+ <=> Folate + NADPH + H+ (R02236, EC 1.5.1.3). Catalysed by dihydrofolate reductase: JG540_03295.
  7,8-Dihydrobiopterin => Tetrahydrobiopterin. Tetrahydrobiopterin + NADP+ <=> 7,8-Dihydrobiopterin + NADPH + H+ (R11765, EC 1.5.1.3). Catalysed by dihydrofolate reductase: JG540_03295.
  THF-polyglutamate <=> THF-polyglutamate. ATP + THF-polyglutamate(n) + L-Glutamate <=> ADP + Orthophosphate + THF-polyglutamate(n+1) (R04241, EC 6.3.2.17). Catalysed by dihydrofolate synthase / folylpolyglutamate synthase: JG540_07015.
